Organism: Streptomyces phaeolivaceus. Proteins placed by automatic annotation (unreviewed entries).

Member: glucose-1-phosphate adenylyltransferase (EC 2.7.7.27). Genes: glgC (F9278_42420, A0A5P8KFF1)
  alpha-D-glucose 1-phosphate + ATP + H(+) = ADP-alpha-D-glucose + diphosphate [RHEA:12120]
Member: maltokinase (EC 2.7.1.175). Genes: F9278_03005 (A0A5P8JY53), F9278_34235 (A0A5P8KBK6)
  D-maltose + ATP = alpha-maltose 1-phosphate + ADP + H(+) [RHEA:31915]
Other members. Genes: glgB (F9278_03010, A0A5P8JXX9), glgB (F9278_34230, A0A5P8KAP9)

Pathway: glycogen biosynthesis (glycan biosynthesis) in Streptomyces phaeolivaceus.
